A KEGG organism pathway
Organism: Brevibacterium sp. CS2 (Prokaryotes > Bacteria > Actinomycetota > Brevibacterium)
The steps and any description are KEGG's general ones. This genome's genes are matched to them by orthology.

Reactions:
* trans-Cinnamate => cis-3-(3-Carboxyethenyl)-3,5-cyclohexadiene-1,2-diol. trans-Cinnamate + Oxygen + NADH + H+ <=> cis-3-(3-Carboxyethenyl)-3,5-cyclohexadiene-1,2-diol + NAD+ (R06783, EC 1.14.12.19). Catalysed by 3-phenylpropionate/trans-cinnamate dioxygenase ferredoxin reductase component: FDF13_03720, FDF13_05315; 3-phenylpropionate/trans-cinnamate dioxygenase ferredoxin component: FDF13_11445.
* 2-Hydroxy-2,4-pentadienoate => 4-Hydroxy-2-oxopentanoate. 2-Hydroxy-2,4-pentadienoate + H2O <=> 4-Hydroxy-2-oxopentanoate (R02601, EC 4.2.1.80). Catalysed by 2-keto-4-pentenoate hydratase: FDF13_04615.
* 2-(1,2-Epoxy-1,2-dihydrophenyl)acetyl-CoA <=> 2-Oxepin-2(3H)-ylideneacetyl-CoA (R09837, EC 5.3.3.18). Catalysed by 2-(1,2-epoxy-1,2-dihydrophenyl)acetyl-CoA isomerase: FDF13_04945.
* 3-Oxo-5,6-dehydrosuberyl-CoA => 5-Carboxy-2-pentenoyl-CoA. 3-Oxo-5,6-dehydrosuberyl-CoA + CoA <=> 5-Carboxy-2-pentenoyl-CoA + Acetyl-CoA (R09839, EC 2.3.1.223). Catalysed by 2-(1,2-epoxy-1,2-dihydrophenyl)acetyl-CoA isomerase: FDF13_04945.
* 5-Carboxy-2-pentenoyl-CoA => (3S)-3-Hydroxyadipyl-CoA. 5-Carboxy-2-pentenoyl-CoA + H2O <=> (3S)-3-Hydroxyadipyl-CoA (R06942, EC 4.2.1.17). Catalysed by enoyl-CoA hydratase: FDF13_07580.
* (3S)-3-Hydroxyadipyl-CoA => 3-Oxoadipyl-CoA. (3S)-3-Hydroxyadipyl-CoA + NAD+ <=> 3-Oxoadipyl-CoA + NADH + H+ (R06941, EC 1.1.1.157). Catalysed by 3-hydroxybutyryl-CoA dehydrogenase: FDF13_10945.
* Phenylpropanoate => cis-3-(Carboxy-ethyl)-3,5-cyclo-hexadiene-1,2-diol. Phenylpropanoate + Oxygen + NADH + H+ <=> cis-3-(Carboxy-ethyl)-3,5-cyclo-hexadiene-1,2-diol + NAD+ (R06782, EC 1.14.12.19). Catalysed by 3-phenylpropionate/trans-cinnamate dioxygenase ferredoxin reductase component: FDF13_03720, FDF13_05315; 3-phenylpropionate/trans-cinnamate dioxygenase ferredoxin component: FDF13_11445.
* Phenylpyruvate <=> L-Phenylalanine. L-Phenylalanine + 2-Oxoglutarate <=> Phenylpyruvate + L-Glutamate (R00694, EC 2.6.1.9). Catalysed by histidinol-phosphate aminotransferase: hisC (FDF13_01485), FDF13_13340.
* D-Phenylalanine => Phenylpyruvate. D-Phenylalanine + H2O + Quinone <=> Phenylpyruvate + Ammonia + Hydroquinone (R01374, EC 1.4.5.1). Catalysed by D-amino-acid dehydrogenase: FDF13_07915.
* 2-Phenylacetamide => Phenylacetic acid. 2-Phenylacetamide + H2O <=> Phenylacetic acid + Ammonia (R02540, EC 3.5.1.4). Catalysed by amidase: FDF13_01680, FDF13_10080.

Compounds on the reference map, across all species:
Pyruvate; Acetyl-CoA; Succinate; L-Phenylalanine; L-Tyrosine; Acetaldehyde; Succinyl-CoA; Fumarate; Phenylpyruvate; trans-Cinnamate; Benzoyl-CoA; Phenylacetyl-CoA; 2-Hydroxy-2,4-pentadienoate; Phenylacetaldehyde; 4-Hydroxyphenylacetate; 3-(2-Hydroxyphenyl)propanoate; trans-2-Hydroxycinnamate; alpha-Oxo-benzeneacetic acid; 3-Oxoadipyl-CoA; D-Phenylalanine; 2-Phenylacetamide; 2-Hydroxy-3-phenylpropenoate; N-Acetyl-L-phenylalanine; 4-Hydroxy-2-oxopentanoate; 3-(2,3-Dihydroxyphenyl)propanoate; Phenylacetylglutamine; 2-Hydroxy-6-oxonona-2,4-diene-1,9-dioate; Phenethylamine; 3-Hydroxyphenylacetate; Phenylacetylglycine; Phenyllactate; Phenylpropanoate; 2-Hydroxyphenylacetate; Phenylethyl alcohol; 2,6-Dihydroxyphenylacetate; Phenylacetic acid; 3-(3-Hydroxyphenyl)propanoic acid; cis-3-(Carboxy-ethyl)-3,5-cyclo-hexadiene-1,2-diol; trans-3-Hydroxycinnamate; cis-3-(3-Carboxyethenyl)-3,5-cyclohexadiene-1,2-diol; trans-2,3-Dihydroxycinnamate; 2-Hydroxy-6-ketononatrienedioate; 5-Carboxy-2-pentenoyl-CoA; (3S)-3-Hydroxyadipyl-CoA; Phenylglyoxylyl-CoA; 3-Oxo-5,6-dehydrosuberyl-CoA; 3-Oxo-5,6-dehydrosuberyl-CoA semialdehyde; 2-Oxepin-2(3H)-ylideneacetyl-CoA; 2-(1,2-Epoxy-1,2-dihydrophenyl)acetyl-CoA; Polyporic acid; Ascocorynin

Name of this pathway: Phenylalanine metabolism - Brevibacterium sp. CS2
KEGG pathway bri00360
Class: Metabolism > Amino acid metabolism

Related pathways:
* Glycolysis / Gluconeogenesis; Citrate cycle (TCA cycle); Tyrosine metabolism; Benzoate degradation; Phenylalanine, tyrosine and tryptophan biosynthesis; Styrene degradation
